Organism: Candidatus Planktophila vernalis. Proteins placed by automatic annotation (unreviewed entries).

Other members. Genes: A7sIIA15_02620 (A0A249KSN0), A7sIIA15_03715 (A0A249KT87)

Pathway: phospholipid metabolism (lipid metabolism) in Candidatus Planktophila vernalis.
